Gut microbiome atlas model msp_0253: Terpenoid backbone biosynthesis
Organism: unclassified Bilophila (metagenomic species pangenome msp_0253)
14 reactions.
The model file names no subsystems; reactions are grouped by the subsystem or pathway that their identifiers have in BiGG, VMH, KEGG or MetaCyc, so a group may be only a fragment of its pathway.

1. (R)-Mevalonate:NADP+ oxidoreductase (CoA acylating) (rxn01501), EC 1.1.1.34
   2 NADP + CoA + Mevalonic acid <-> 2 NADPH + 2 H+ + HMG-CoA  (cytosol)

2. ATP:(R)-5-phosphomevalonate phosphotransferase (rxn02322), EC 2.7.4.2
   ATP + 5-phosphomevalonate <-> ADP + 5-diphosphomevalonate  (cytosol)

3. ATP:(R)-5-diphosphomevalonate carboxy-lyase (dehydrating) (rxn00829), EC 4.1.1.33
   ATP + 5-diphosphomevalonate -> ADP + Phosphate + CO2 + Isopentenyldiphosphate  (cytosol)

4. Isopentenyl-diphosphate delta3-delta2-isomerase (rxn00830), EC 5.3.3.2
   Isopentenyldiphosphate <-> DMAPP  (cytosol)

5. Dimethylallyl-diphosphate:isopentenyl-diphosphate (rxn01213), EC 2.5.1.1, 2.5.1.10, 2.5.1.29
   Isopentenyldiphosphate + DMAPP -> PPi + Geranyldiphosphate  (cytosol)

6. Geranyl-diphosphate:isopentenyl-diphosphate geranyltrans-transferase (rxn01466), EC 2.5.1.1, 2.5.1.10, 2.5.1.29
   Isopentenyldiphosphate + Geranyldiphosphate -> PPi + Farnesyldiphosphate  (cytosol)

7. decaprenyl synthase (rxn10785), EC 2.5.1.91
   7 Isopentenyldiphosphate + Farnesyldiphosphate -> 7 PPi + all trans Decaprenyl diphosphate  (cytosol)

8. CTP: 2-C-Methyl-D-erythritol 4-phosphate cytidylyltransferase (rxn03907), EC 2.7.7.60
   CTP + 2-C-methyl-D-erythritol4-phosphate <-> PPi + 4--cytidine5-diphospho-2-C-methyl-D-erythritol  (cytosol)

9. ATP: 4-(Cytidine 5'-diphospho)-2-C-methyl-D-erythritol (rxn03908), EC 2.7.1.148
   ATP + 4--cytidine5-diphospho-2-C-methyl-D-erythritol <-> ADP + 2-phospho-4--cytidine5-diphospho-2-C-methyl-D-erythritol  (cytosol)

10. 2-Phospho-4-(cytidine 5'-diphospho)-2-C-methyl-D-erythritol (rxn03910), EC 4.6.1.12
   CMP + 2-C-methyl-D-erythritol2-4-cyclodiphosphate -> 2-phospho-4--cytidine5-diphospho-2-C-methyl-D-erythritol  (cytosol)

11. 1-Deoxy-D-xylulose-5-phosphate isomeroreductase (rxn03958), EC 1.1.1.267
   NADP + 2-C-methyl-D-erythritol4-phosphate <-> NADPH + H+ + 1-deoxy-D-xylulose5-phosphate  (cytosol)

12. (E)-4-hydroxy-3-methylbut-2-en-1-yl-diphosphate:oxidized ferredoxinoxidoreductase (hydrating) (rxn14070), EC 1.17.7.1
   2-C-methyl-D-erythritol2-4-cyclodiphosphate + 2 Reducedferredoxin <-> H2O + 1-Hydroxy-2-methyl-2-butenyl 4-diphosphate + 2 Oxidizedferredoxin  (cytosol)

13. isopentenyl-diphosphate:NAD(P)+ oxidoreductase (rxn04113), EC 1.17.1.2
   NADPH + H+ + 1-Hydroxy-2-methyl-2-butenyl 4-diphosphate -> H2O + NADP + Isopentenyldiphosphate  (cytosol)

14. 1-hydroxy-2-methyl-2-(E)-butenyl 4-diphosphate reductase (dmpp) (rxn08352), EC 1.17.1.2
   NADH + H+ + 1-Hydroxy-2-methyl-2-butenyl 4-diphosphate -> H2O + NAD + DMAPP  (cytosol)